Carbohydrate-active enzymes of one genome, by CAZy family (locus or protein name [GenBank protein]).
Glycoside Hydrolases (GH) in 48 proteins; GlycosylTransferases (GT) in 53 proteins; Polysaccharide Lyases (PL) in 4 proteins; Carbohydrate Esterases (CE) in 5 proteins; Carbohydrate-Binding Modules (CBM) in 12 proteins

GH1 (2): PTW37_13455 [WDF32849.1]; PTW37_01410 [WDF33619.1]
GH2 (2): PTW37_16690 [WDF35137.1]; PTW37_03070 [WDF33920.1]
GH3 (1): PTW37_08860 [WDF32001.1]
GH4 (1): PTW37_12145 [WDF32602.1]
GH10 (2): PTW37_08865 [WDF32002.1]; PTW37_13865 [WDF32927.1]
GH13 (10): PTW37_02415 [WDF33802.1]; PTW37_12175 (TreY) [WDF32608.1]; PTW37_13980 [WDF32950.1]; PTW37_14905 [WDF33120.1]; PTW37_02405 (GlgX) [WDF33800.1]; PTW37_02420 (TreS) [WDF33803.1]; PTW37_03915 [WDF34817.1]; PTW37_14000 [WDF34943.1]; PTW37_11935 [WDF32564.1]; PTW37_04235 [WDF34818.1]
GH15 (2): PTW37_14950 [WDF34955.1]; PTW37_00730 [WDF33499.1]
GH18+CBM5+CBM5 (1): PTW37_01070 [WDF33556.1]
GH25 (1): PTW37_10985 [WDF32392.1]
GH26 (3): PTW37_14570 [WDF33055.1]; PTW37_14715 [WDF33083.1]; PTW37_03925 (OpgC) [WDF34084.1]
GH31 (1): PTW37_03215 (YicI) [WDF33948.1]
GH36 (1): PTW37_10895 [WDF32375.1]
GH42 (3): PTW37_11915 [WDF32560.1]; PTW37_00885 [WDF33527.1]; PTW37_11950 [WDF32567.1]
GH43 (2): PTW37_03045 [WDF33915.1]; PTW37_00370 [WDF33433.1]
GH51 (1): PTW37_13250 [WDF32813.1]
GH55 (1): PTW37_03155 [WDF33936.1]
GH65 (1): PTW37_15070 [WDF33149.1]
GH76 (1): PTW37_01845 [WDF33698.1]
GH77 (1): PTW37_14740 (MalQ) [WDF33088.1]
GH114 (1): PTW37_12790 [WDF32727.1]
GH128 (2): PTW37_09565 (fragment) [WDF32127.1]; PTW37_09570 [WDF32128.1]
GH159 (1): PTW37_15875 [WDF33306.1]
GHnc+CBM50 (1): PTW37_02865 [WDF33879.1]
GT2 (15): PTW37_15845 [WDF33300.1]; PTW37_04955 [WDF34272.1]; PTW37_07100 [WDF34653.1]; PTW37_11035 [WDF32402.1]; PTW37_09590 [WDF32132.1]; PTW37_04840 [WDF34251.1]; PTW37_10630 [WDF32326.1]; PTW37_09605 [WDF32135.1]; PTW37_07980 [WDF31838.1]; PTW37_11005 [WDF32396.1]; PTW37_10615 [WDF32323.1]; PTW37_03480 [WDF34001.1]; PTW37_03930 [WDF34085.1]; PTW37_14845 [WDF33109.1]; PTW37_01075 [WDF33557.1]
GT4 (14): PTW37_03485 [WDF34002.1]; PTW37_07795 (GlgA) [WDF34779.1]; PTW37_05190 [WDF34316.1]; PTW37_09640 [WDF32142.1]; PTW37_04925 [WDF34266.1]; PTW37_16160 (MshA) [WDF33358.1]; PTW37_01210 (PelF) [WDF33584.1]; PTW37_05410 [WDF34356.1]; PTW37_11050 [WDF32405.1]; PTW37_04965 [WDF34274.1]; PTW37_09645 [WDF32143.1]; PTW37_04675 [WDF34223.1]; PTW37_08360 [WDF31911.1]; PTW37_09960 [WDF32201.1]
GT8 (1): PTW37_03500 [WDF34005.1]
GT9 (3): PTW37_09970 [WDF32203.1]; PTW37_09940 [WDF32199.1]; PTW37_09980 [WDF32205.1]
GT20 (1): PTW37_02490 [WDF33811.1]
GT26+GT2+GT2 (1): PTW37_04635 [WDF34216.1]
GT28 (1): PTW37_06295 (MurG) [WDF34504.1]
GT35 (1): PTW37_02410 (GlgP) [WDF33801.1]
GT51 (1): PTW37_13775 [WDF32911.1]
GT87 (1): PTW37_12830 [WDF32733.1]
GT119 (3): PTW37_00345 (FtsW) [WDF33428.1]; PTW37_06290 (FtsW) [WDF34503.1]; PTW37_00115 [WDF33390.1]
GTnc (10): PTW37_04655 (fragment) [WDF34220.1]; PTW37_03845 [WDF34069.1]; PTW37_04660 [WDF34221.1]; PTW37_09610 [WDF32136.1]; PTW37_10995 [WDF32394.1]; PTW37_11010 [WDF32397.1]; PTW37_09625 [WDF32139.1]; PTW37_09965 [WDF32202.1]; PTW37_04735 [WDF34830.1]; PTW37_09925 [WDF32196.1]
PL11 (1): PTW37_11985 [WDF32573.1]
PL31 (2): PTW37_04850 [WDF34253.1]; PTW37_04860 [WDF34255.1]
CE7 (1): PTW37_11975 [WDF32571.1]
CE9 (1): PTW37_10545 [WDF32311.1]
CE12+PL11 (1): PTW37_01250 [WDF33592.1]
CE14 (1): PTW37_04560 (McA) [WDF34203.1]
CBM22+CEnc+CBM22+GH10 (1): PTW37_13860 [WDF32926.1]
CBM48+GH13 (4): PTW37_12170 (TreZ) [WDF32607.1]; PTW37_14010 (PulA) [WDF32955.1]; PTW37_12180 (GlgX) [WDF32609.1]; PTW37_02425 (GlgB) [WDF33804.1]
CBM50 (4): PTW37_01610 [WDF33656.1]; PTW37_17200 [WDF35209.1]; PTW37_16900 [WDF35029.1]; PTW37_11120 [WDF32418.1]
CBM50+CBM50+CBM50+CBM50+GH23 (1): PTW37_06225 [WDF34493.1]

The entry described above is Arthrobacter agilis TMP24.